A KEGG organism pathway
Organism: Bifidobacterium eulemuris (Prokaryotes > Bacteria > Actinomycetota > Bifidobacterium)
Genes are placed on KEGG's reference pathway by orthology. The organism may not use every step.

Reactions
- Riboflavin => FMN. ATP + Riboflavin <=> ADP + FMN (R00549, EC 2.7.1.26). Catalysed by riboflavin kinase / FMN adenylyltransferase: BE0216_05115.
- FMN => FAD. ATP + FMN <=> Diphosphate + FAD (R00161, EC 2.7.7.2). Catalysed by riboflavin kinase / FMN adenylyltransferase: BE0216_05115.
- Dimethylallyl diphosphate => Dimethylallyl phosphate. Dimethylallyl diphosphate + H2O <=> Dimethylallyl phosphate + Orthophosphate (R12896, EC 3.6.1.-). Catalysed by ADP-ribose diphosphatase: BE0216_02415.
- Prenol => Dimethylallyl phosphate. Prenol + ATP <=> Dimethylallyl phosphate + ADP (R12897, EC 2.7.1.-). Catalysed by hydroxyethylthiazole kinase: BE0216_11040.

This pathway is Riboflavin metabolism - Bifidobacterium eulemuris.
KEGG pathway beu00740
Class: Metabolism > Metabolism of cofactors and vitamins
